Organism: Novimethylophilus kurashikiensis. Proteins placed by automatic annotation (unreviewed entries).

Sub-pathway: 5-aminolevulinate from L-glutamyl-tRNA(Glu)
Step 1 of 2: glutamyl-tRNA reductase (EC 1.2.1.70). Genes: hemA (NMK_1485, A0A2R5FAJ8)
  (S)-4-amino-5-oxopentanoate + tRNA(Glu) + NADP(+) = L-glutamyl-tRNA(Glu) + NADPH + H(+) [RHEA:12344]
Step 2 of 2: glutamate-1-semialdehyde 2,1-aminomutase (EC 5.4.3.8). Genes: hemL (NMK_1261, A0A2R5F5W2)
  (S)-4-amino-5-oxopentanoate = 5-aminolevulinate [RHEA:14265]

Sub-pathway: coproporphyrinogen-III from 5-aminolevulinate
Step 1 of 4: porphobilinogen synthase (EC 4.2.1.24). Genes: hemB (NMK_1476, A0A2R5FBC0)
  2 5-aminolevulinate = porphobilinogen + 2 H2O + H(+) [RHEA:24064]
Step 2 of 4: hydroxymethylbilane synthase (EC 2.5.1.61). Genes: hemC (NMK_1512, A0A2R5F814)
  4 porphobilinogen + H2O = hydroxymethylbilane + 4 NH4(+) [RHEA:13185]
Step 3 of 4: uroporphyrinogen-III synthase (EC 4.2.1.75). Genes: hemD (NMK_1511, A0A2R5F8U0)
  hydroxymethylbilane = uroporphyrinogen III + H2O [RHEA:18965]
Step 4 of 4: uroporphyrinogen decarboxylase (EC 4.1.1.37). Genes: hemE (NMK_1293, A0A2R5F603)
  uroporphyrinogen III + 4 H(+) = coproporphyrinogen III + 4 CO2 [RHEA:19865]

Sub-pathway: protoporphyrinogen-IX from coproporphyrinogen-III (AdoMet route)
Step 1 of 1: coproporphyrinogen dehydrogenase (EC 1.3.98.3). Genes: hemN (NMK_0163, A0A2R5F1T3)
  coproporphyrinogen III + 2 S-adenosyl-L-methionine = protoporphyrinogen IX + 2 5'-deoxyadenosine + 2 L-methionine + 2 CO2 [RHEA:15425]

Sub-pathway: protoporphyrinogen-IX from coproporphyrinogen-III (O2 route)
Step 1 of 1: coproporphyrinogen oxidase (EC 1.3.3.3). Genes: CPOX (NMK_0736, A0A2R5F435)
  coproporphyrinogen III + O2 + 2 H(+) = protoporphyrinogen IX + 2 CO2 + 2 H2O [RHEA:18257]

Sub-pathway: protoporphyrin-IX from protoporphyrinogen-IX
Step 1 of 1. Genes: NMK_3068 (A0A2R5FH29)
  protoporphyrinogen IX + 3 A = protoporphyrin IX + 3 AH2 [RHEA:62000]

Pathway: protoporphyrin-IX biosynthesis (porphyrin-containing compound metabolism) in Novimethylophilus kurashikiensis.
